# Quorum sensing - Paracoccus aestuarii
KEGG pathway paex02024
Organism: Paracoccus aestuarii (Prokaryotes > Bacteria > Alphaproteobacteria > Paracoccus)
Projected from a reference pathway through KEGG orthologs, so not all of it need apply to this organism.
Class: Cellular Processes > Cellular community - prokaryotes

Interactions and regulation (reference wiring, genes placed by orthology)
- JHW48_00265 [qseC] activates JHW48_00270 [qseB] and JHW48_16070 [kdpE] by phosphorylation.
- JHW48_08650 [crp] induces expression of JHW48_11535 [zur].

Genes
- hfq (JHW48_11455): RNA chaperone Hfq [K03666]
- JHW48_09775: anthranilate synthase component I [K01657; EC 4.1.3.27]
- JHW48_09790: aminodeoxychorismate/anthranilate synthase component II [K01658; EC 4.1.3.27]
- JHW48_11100: 3-deoxy-7-phosphoheptulonate synthase class II [K01626; EC 2.5.1.54]
- JHW48_04050: PhzF family phenazine biosynthesis protein [K06998; EC 5.3.3.17]
- JHW48_00265: sensor histidine kinase N-terminal domain-containing protein [K07645; EC 2.7.13.3]
- JHW48_00270: response regulator transcription factor [K07666]
- JHW48_16070: response regulator transcription factor [K07667]
- JHW48_03075: autoinducer binding domain-containing protein [K07782]
- JHW48_03620: autoinducer binding domain-containing protein [K07782]
- JHW48_17640: LuxR family transcriptional regulator [K07782]
- JHW48_17865: autoinducer binding domain-containing protein [K07782]
- trbB (JHW48_04820): P-type conjugative transfer ATPase TrbB [K20527; EC 7.4.2.8]
- JHW48_04815: TrbC/VirB2 family protein [K20528]
- JHW48_04810: VirB3 family type IV secretion system protein [K20529]
- JHW48_04805: conjugal transfer protein TrbE [K20530; EC 7.4.2.8]
- trbJ (JHW48_04800): P-type conjugative transfer protein TrbJ [K20266]
- trbL (JHW48_04790): P-type conjugative transfer protein TrbL [K07344]
- JHW48_04785: conjugal transfer protein TrbF [K20531]
- trbG (JHW48_04780): P-type conjugative transfer protein TrbG [K20532]
- JHW48_04775: TrbI/VirB10 family protein [K20533]
- JHW48_06945: ABC transporter substrate-binding protein [K02055]
- JHW48_06950: ABC transporter substrate-binding protein [K02055]
- JHW48_11920: ABC transporter substrate-binding protein [K02055]
- JHW48_06960: ABC transporter permease [K02053]
- JHW48_11910: ABC transporter permease [K02053]
- JHW48_06955: ABC transporter permease [K02054]
- JHW48_11915: ABC transporter permease [K02054]
- JHW48_06940: ABC transporter ATP-binding protein [K02052]
- JHW48_11905: ABC transporter ATP-binding protein [K02052]
- JHW48_09480: ABC transporter substrate-binding protein [K01999]
- JHW48_10430: ABC transporter substrate-binding protein [K01999]
- JHW48_12040: ABC transporter substrate-binding protein [K01999]
- JHW48_14175: ABC transporter substrate-binding protein [K01999]
- JHW48_09495: branched-chain amino acid ABC transporter permease [K01997]
- JHW48_10425: branched-chain amino acid ABC transporter permease [K01997]
- JHW48_12050: branched-chain amino acid ABC transporter permease [K01997]
- JHW48_14185: branched-chain amino acid ABC transporter permease [K01997]
- JHW48_09500: branched-chain amino acid ABC transporter permease [K01998]
- JHW48_10420: branched-chain amino acid ABC transporter permease [K01998]
- JHW48_12045: branched-chain amino acid ABC transporter permease [K01998]
- JHW48_14180: branched-chain amino acid ABC transporter permease [K01998]
- JHW48_09485: ABC transporter ATP-binding protein [K01995]
- JHW48_10415: ABC transporter ATP-binding protein [K01995]
- JHW48_12060: ABC transporter ATP-binding protein [K01995]
- JHW48_14190: ABC transporter ATP-binding protein [K01995]
- JHW48_09490: ABC transporter ATP-binding protein [K01996]
- JHW48_10410: ABC transporter ATP-binding protein [K01996]
- JHW48_12055: ABC transporter ATP-binding protein [K01996]
- JHW48_14170: ABC transporter ATP-binding protein [K01996]
- JHW48_14195: AMP-binding protein [K01897; EC 6.2.1.3]
- JHW48_08650: Crp/Fnr family transcriptional regulator [K10914]
- JHW48_11535: transcriptional repressor [K09823]
- ribA (JHW48_07645): GTP cyclohydrolase II [K01497; EC 3.5.4.25]
- ribA (JHW48_15190): GTP cyclohydrolase II [K01497; EC 3.5.4.25]
- JHW48_08880: peptide ABC transporter substrate-binding protein [K15580]
- oppB (JHW48_08875): oligopeptide ABC transporter permease OppB [K15581]
- JHW48_08870: ABC transporter permease subunit [K15582]
- JHW48_08865: ATP-binding cassette domain-containing protein [K15583]
- JHW48_08860: ATP-binding cassette domain-containing protein [K10823]
- JHW48_04150: ABC transporter substrate-binding protein [K02035]
- JHW48_06775: ABC transporter substrate-binding protein [K02035]
- JHW48_10255: ABC transporter substrate-binding protein [K02035]
- JHW48_11850: ABC transporter substrate-binding protein [K02035]
- JHW48_12790: peptide ABC transporter substrate-binding protein [K02035]
- JHW48_14700: ABC transporter substrate-binding protein [K02035]
- JHW48_15280: ABC transporter substrate-binding protein [K02035]
- JHW48_15310: ABC transporter substrate-binding protein [K02035]
- JHW48_15965: ABC transporter substrate-binding protein [K02035]
- JHW48_16325: ABC transporter substrate-binding protein [K02035]
- JHW48_16505: ABC transporter substrate-binding protein [K02035]
- JHW48_16615: ABC transporter substrate-binding protein [K02035]
- JHW48_17485: ABC transporter substrate-binding protein [K02035]
- JHW48_04155: ABC transporter permease [K02033]
- JHW48_10250: ABC transporter permease [K02033]
- JHW48_11845: ABC transporter permease [K02033]
- JHW48_12795: ABC transporter permease [K02033]
- JHW48_14720: ABC transporter permease [K02033]
- JHW48_15275: ABC transporter permease [K02033]
- JHW48_15305: ABC transporter permease [K02033]
- JHW48_15970: ABC transporter permease [K02033]
- JHW48_16320: ABC transporter permease [K02033]
- JHW48_16500: ABC transporter permease [K02033]
- JHW48_16610: ABC transporter permease [K02033]
- JHW48_04160: ABC transporter permease [K02034]
- JHW48_10245: ABC transporter permease [K02034]
- JHW48_11840: ABC transporter permease [K02034]
- JHW48_12800: ABC transporter permease [K02034]
- JHW48_14715: ABC transporter permease [K02034]
- JHW48_15270: ABC transporter permease [K02034]
- JHW48_15300: ABC transporter permease [K02034]
- JHW48_15975: ABC transporter permease [K02034]
- JHW48_16495: ABC transporter permease [K02034]
- JHW48_16605: ABC transporter permease [K02034]
- JHW48_17495: ABC transporter permease subunit [K02034]
- JHW48_04165: ATP-binding cassette domain-containing protein [K02031]
- JHW48_10240: ABC transporter ATP-binding protein [K02031]
- JHW48_11835: ABC transporter ATP-binding protein [K02031]
- JHW48_12785: ABC transporter ATP-binding protein [K02031]
- JHW48_14710: ABC transporter ATP-binding protein [K02031]
- JHW48_15265: ABC transporter ATP-binding protein [K02031]
- JHW48_15320: ABC transporter ATP-binding protein [K02031]
- JHW48_15980: ABC transporter ATP-binding protein [K02031]
- JHW48_16485: ABC transporter ATP-binding protein [K02031]
- JHW48_16600: ABC transporter ATP-binding protein [K02031]
- JHW48_10235: ABC transporter ATP-binding protein [K02032]
- JHW48_11830: ABC transporter ATP-binding protein [K02032]
- JHW48_14705: ATP-binding cassette domain-containing protein [K02032]
- JHW48_15315: dipeptide ABC transporter ATP-binding protein [K02032]
- JHW48_15985: ABC transporter ATP-binding protein [K02032]
- JHW48_16490: ABC transporter ATP-binding protein [K02032]
- JHW48_16595: ATP-binding cassette domain-containing protein [K02032]
- yidC (JHW48_03690): membrane protein insertase YidC [K03217]
- secE (JHW48_12910): preprotein translocase subunit SecE [K03073]
- secG (JHW48_05245): preprotein translocase subunit SecG [K03075]
- secY (JHW48_03590): preprotein translocase subunit SecY [K03076]
- yajC (JHW48_05345): preprotein translocase subunit YajC [K03210]
- secB (JHW48_00520): protein-export chaperone SecB [K03071]
- ffh (JHW48_12300): signal recognition particle protein [K03106; EC 3.6.5.4]
